Glycolysis in Lodderomyces metapsilosis

Class: Carbohydrate degradation. Proteins placed by automatic annotation (unreviewed entries).

Sub-pathway: D-glyceraldehyde 3-phosphate and glycerone phosphate from D-glucose
Step 1 of 4: hexokinase (EC 2.7.1.1); glucokinase (EC 2.7.1.2). Genes: I9W82_002200 (A0A8H8DC06)
  D-glucose + ATP = D-glucose 6-phosphate + ADP + H(+) [RHEA:17825]
  a D-hexose + ATP = a D-hexose 6-phosphate + ADP + H(+) [RHEA:22740]
  D-fructose + ATP = D-fructose 6-phosphate + ADP + H(+) [RHEA:16125]
Step 2 of 4: glucose-6-phosphate isomerase (EC 5.3.1.9). Genes: pgi (I9W82_002317, A0A8H7ZJY8)
  alpha-D-glucose 6-phosphate = beta-D-fructose 6-phosphate [RHEA:11816]
Step 3 of 4: 6-phosphofructokinase (EC 2.7.1.11). Genes: I9W82_005398 (A0A8H7Z9J0), I9W82_003252 (A0A8H7ZCU1)
  beta-D-fructose 6-phosphate + ATP = beta-D-fructose 1,6-bisphosphate + ADP + H(+) [RHEA:16109]
Step 4 of 4: fructose-bisphosphate aldolase (EC 4.1.2.13). Genes: I9W82_003627 (A0A8H8DAM8)
  beta-D-fructose 1,6-bisphosphate = D-glyceraldehyde 3-phosphate + dihydroxyacetone phosphate [RHEA:14729]

Sub-pathway: D-glyceraldehyde 3-phosphate from glycerone phosphate
Step 1 of 1: triose-phosphate isomerase (EC 5.3.1.1). Genes: I9W82_001384 (A0A8H7ZK19)
  D-glyceraldehyde 3-phosphate = dihydroxyacetone phosphate [RHEA:18585]

Sub-pathway: pyruvate from D-glyceraldehyde 3-phosphate
Step 1 of 5: glyceraldehyde-3-phosphate dehydrogenase (phosphorylating) (EC 1.2.1.12); glyceraldehyde-3-phosphate dehydrogenase (NAD(P)(+)) (phosphorylating) (EC 1.2.1.59). Genes: I9W82_001458 (A0A8H8DD98)
  D-glyceraldehyde 3-phosphate + phosphate + NAD(+) = (2R)-3-phospho-glyceroyl phosphate + NADH + H(+) [RHEA:10300]
Step 3 of 5: phosphoglycerate mutase (2,3-diphosphoglycerate-dependent) (EC 5.4.2.11); phosphoglycerate mutase (2,3-diphosphoglycerate-independent) (EC 5.4.2.12). Genes: I9W82_004779 (A0A8H7ZBZ4), I9W82_000932 (A0A8H7ZJE6)
  (2R)-2-phosphoglycerate = (2R)-3-phosphoglycerate [RHEA:15901]
Step 4 of 5: phosphopyruvate hydratase (EC 4.2.1.11). Genes: I9W82_005215 (A0A8H7ZBR8), I9W82_005236 (A0A8H7ZDT5), I9W82_005244 (A0A8H8D8Y8)
  (2R)-2-phosphoglycerate = phosphoenolpyruvate + H2O [RHEA:10164]
Step 5 of 5: pyruvate kinase (EC 2.7.1.40). Genes: I9W82_005033 (A0A8H7Z8X6)
  pyruvate + ATP = phosphoenolpyruvate + ADP + H(+) [RHEA:18157]

Not placed at a step:
Other members. Genes: I9W82_002384 (A0A8H8DBK5)
